Organism: Pseudothermotoga thermarum DSM 5069. Proteins placed by automatic annotation (unreviewed entries).

Sub-pathway: S-adenosyl-L-methionine from L-methionine
Step 1 of 1: methionine adenosyltransferase (EC 2.5.1.6). Genes: metK (Theth_0626, F7YXR9)
  L-methionine + ATP + H2O = S-adenosyl-L-methionine + phosphate + diphosphate [RHEA:21080]

Pathway: S-adenosyl-L-methionine biosynthesis (amino-acid biosynthesis) in Pseudothermotoga thermarum DSM 5069.
